# Selenocompound metabolism - Sulfurihydrogenibium sp. YO3AOP1
KEGG pathway sul00450
Organism: Sulfurihydrogenibium sp. YO3AOP1 (Prokaryotes > Bacteria > Aquificota > Sulfurihydrogenibium)
Genes are placed on KEGG's reference pathway by orthology. The organism may not use every step.
Class: Metabolism > Metabolism of other amino acids

Reactions:
* Selenohomocysteine => L-Selenomethionine. Selenohomocysteine + 5-Methyltetrahydropteroyltri-L-glutamate <=> L-Selenomethionine + Tetrahydropteroyltri-L-glutamate (R09365, EC 2.1.1.14). Catalysed by 5-methyltetrahydropteroyltriglutamate--homocysteine methyltransferase: SYO3AOP1_1374.
* L-Selenomethionine => Selenomethionyl-tRNA(Met). ATP + L-Selenomethionine + tRNA(Met) <=> AMP + Diphosphate + Selenomethionyl-tRNA(Met) (R04773, EC 6.1.1.10). Catalysed by methionyl-tRNA synthetase: SYO3AOP1_1559.
